L-arginine degradation via AST pathway in Siccibacter turicensis

Class: Amino-acid degradation. Proteins placed by automatic annotation (unreviewed entries).

Sub-pathway: L-glutamate and succinate from L-arginine
Step 1 of 5: arginine N-succinyltransferase (EC 2.3.1.109). Genes: astA (C7G83_03885, A0A2P8VQR3)
  succinyl-CoA + L-arginine = N(2)-succinyl-L-arginine + CoA + H(+) [RHEA:15185]
Step 2 of 5: N-succinylarginine dihydrolase (EC 3.5.3.23). Genes: astB (C7G83_03895, A0A2P8VQS0)
  N(2)-succinyl-L-arginine + 2 H2O + 2 H(+) = N(2)-succinyl-L-ornithine + 2 NH4(+) + CO2 [RHEA:19533]
Step 4 of 5: succinylglutamate-semialdehyde dehydrogenase (EC 1.2.1.71). Genes: astD (C7G83_03890, A0A2P8VQQ1)
  N-succinyl-L-glutamate 5-semialdehyde + NAD(+) + H2O = N-succinyl-L-glutamate + NADH + 2 H(+) [RHEA:10812]
Step 5 of 5: succinylglutamate desuccinylase (EC 3.5.1.96). Genes: astE (C7G83_03900, A0A2P8VQQ5)
  N-succinyl-L-glutamate + H2O = L-glutamate + succinate [RHEA:15169]
